Pentose phosphate pathway in Aspergillus campestris IBT 28561

Class: Carbohydrate degradation. Proteins placed by automatic annotation (unreviewed entries).

Sub-pathway: D-ribose 5-phosphate from D-ribulose 5-phosphate (non-oxidative stage)
Step 1 of 1: ribose-5-phosphate isomerase (EC 5.3.1.6). Genes: P168DRAFT_291505 (A0A2I1D0H9)
  aldehydo-D-ribose 5-phosphate = D-ribulose 5-phosphate [RHEA:14657]

Sub-pathway: D-glyceraldehyde 3-phosphate and beta-D-fructose 6-phosphate from D-ribose 5-phosphate and D-xylulose 5-phosphate (non-oxidative stage)
Step 2 of 3: transaldolase (EC 2.2.1.2). Genes: P168DRAFT_302690 (A0A2I1D8Y0)
  D-sedoheptulose 7-phosphate + D-glyceraldehyde 3-phosphate = D-erythrose 4-phosphate + beta-D-fructose 6-phosphate [RHEA:17053]

Sub-pathway: D-ribulose 5-phosphate from D-glucose 6-phosphate (oxidative stage)
Step 1 of 3: glucose-6-phosphate dehydrogenase (NADP(+)) (EC 1.1.1.49); glucose-6-phosphate dehydrogenase [NAD(P)(+)] (EC 1.1.1.363). Genes: P168DRAFT_286190 (A0A2I1DDU5)
  D-glucose 6-phosphate + NADP(+) = 6-phospho-D-glucono-1,5-lactone + NADPH + H(+) [RHEA:15841]
Step 3 of 3: phosphogluconate dehydrogenase (NADP(+)-dependent, decarboxylating) (EC 1.1.1.44). Genes: P168DRAFT_328210 (A0A2I1CZU4)
  6-phospho-D-gluconate + NADP(+) = D-ribulose 5-phosphate + CO2 + NADPH [RHEA:10116]

Sub-pathway: D-xylulose 5-phosphate from D-ribulose 5-phosphate (non-oxidative stage)
Step 1 of 1: ribulose-phosphate 3-epimerase (EC 5.1.3.1). Genes: P168DRAFT_248221 (A0A2I1DB82)
  D-ribulose 5-phosphate = D-xylulose 5-phosphate [RHEA:13677]

Not placed at a step:
Other members. Genes: P168DRAFT_291313 (A0A2I1CZW7)
